Organism: Cucumis sativus L.
Source: MapMan bin assignment (PLAZA 5.0)

Genes assigned to this bin (21):
CsaV3_1G004150 CsaV3_1G005420 CsaV3_1G005440 CsaV3_1G005450 CsaV3_3G009990 CsaV3_3G011430 CsaV3_3G011450 CsaV3_3G011460 CsaV3_3G011470 CsaV3_4G007690 CsaV3_4G007700 CsaV3_4G007720 CsaV3_4G025630 CsaV3_4G025650 CsaV3_4G025660 CsaV3_4G025680 CsaV3_4G025690 CsaV3_4G025750 CsaV3_4G025760 CsaV3_4G025770 CsaV3_5G020500

MapMan bin: Redox homeostasis > glutathione-based redox regulation > glutathione S-transferase activities > class tau glutathione S-transferase
Identifier: 10.3.3.3
Parent bin: Redox homeostasis > glutathione-based redox regulation > glutathione S-transferase activities
